# Progesterone-mediated oocyte maturation - Platalea leucorodia (Eurasian spoonbill)
KEGG pathway plec04914
Organism: Platalea leucorodia (Eurasian spoonbill) (Eukaryotes > Animals > Birds > Pelecaniformes)
Genes are placed on KEGG's reference pathway by orthology. The organism may not use every step.
Only part of this genome's gene assignments is listed here.
Class: Organismal Systems > Endocrine system

[Interactions and regulation (reference wiring, genes placed by orthology)]
Key: -> activation, -| inhibition, => induced expression, =| repressed expression, --- binding, -+- dissociation, ..> indirect effect, -/- lost interaction, ... state change.
INS -> IGF1R
IGF1R ..> PIK3R2 group (PIK3R2, PIK3R1, PIK3CA, PIK3CB, PIK3CD, LOC309590456, LOC309601995)
IGF1 -> IGF1R

[Genes]
PIK3CA (309594466): phosphatidylinositol-4,5-bisphosphate 3-kinase catalytic subunit alpha/beta/delta [K00922; EC 2.7.1.153]
PIK3CB (309594651): phosphatidylinositol-4,5-bisphosphate 3-kinase catalytic subunit alpha/beta/delta [K00922; EC 2.7.1.153]
PIK3CD (309598441): phosphatidylinositol-4,5-bisphosphate 3-kinase catalytic subunit alpha/beta/delta [K00922; EC 2.7.1.153]
BUB1 (309588297): checkpoint serine/threonine-protein kinase [K02178; EC 2.7.11.1]
LOC309590456 (309590456): phosphoinositide-3-kinase regulatory subunit alpha/beta/delta [K02649]
PIK3R2 (309599550): phosphoinositide-3-kinase regulatory subunit alpha/beta/delta [K02649]
LOC309601995 (309601995): phosphoinositide-3-kinase regulatory subunit alpha/beta/delta [K02649]
PIK3R1 (309602384): phosphoinositide-3-kinase regulatory subunit alpha/beta/delta [K02649]
ANAPC1 (309588134): anaphase-promoting complex subunit 1 [K03348]
CDC16 (309586966): anaphase-promoting complex subunit 6 [K03353]
ANAPC7 (309596708): anaphase-promoting complex subunit 7 [K03354]
ANAPC10 (309592074): anaphase-promoting complex subunit 10 [K03357]
ANAPC11 (309597226): anaphase-promoting complex subunit 11 [K03358]
CDC26 (309597703): anaphase-promoting complex subunit 12 [K03359]
PRKACB (309590467): protein kinase A [K04345; EC 2.7.11.11]
RAF1 (309595320): RAF proto-oncogene serine/threonine-protein kinase [K04366; EC 2.7.11.1]
MOS (309596990): proto-oncogene serine/threonine-protein kinase mos [K04367; EC 2.7.11.1]
MAPK1 (309596697): mitogen-activated protein kinase 1/3 [K04371; EC 2.7.11.24]
MAPK8 (309588898): mitogen-activated protein kinase 8/9/10 (c-Jun N-terminal kinase) [K04440; EC 2.7.11.24]
MAPK10 (309592764): mitogen-activated protein kinase 8/9/10 (c-Jun N-terminal kinase) [K04440; EC 2.7.11.24]
MAPK9 (309596011): mitogen-activated protein kinase 8/9/10 (c-Jun N-terminal kinase) [K04440; EC 2.7.11.24]
MAPK11 (309589049): p38 MAP kinase [K04441; EC 2.7.11.24]
MAPK12 (309589050): p38 MAP kinase [K04441; EC 2.7.11.24]
MAPK14 (309599098): p38 MAP kinase [K04441; EC 2.7.11.24]
MAPK13 (309599177): p38 MAP kinase [K04441; EC 2.7.11.24]
INS (309592935): insulin [K04526]
IGF1R (309594977): insulin-like growth factor 1 receptor [K05087; EC 2.7.10.1]
IGF1 (309589533): insulin-like growth factor 1 [K05459]
CDC25B (309592664): M-phase inducer phosphatase 2 [K05866; EC 3.1.3.48]
CDC25A (309590193): M-phase inducer phosphatase 1 [K06645; EC 3.1.3.48]
SPDYA (309587472): speedy [K08694]
ANAPC13 (309594560): anaphase-promoting complex subunit 13 [K12456]
CCNB2 (309595176): G2/mitotic-specific cyclin-B2 [K21770]
ANAPC15 (309587114): anaphase-promoting complex subunit 15 [K25228]
ANAPC16 (309589390): anaphase-promoting complex subunit 16 [K25229]
